Pathway: Cysteine and methionine metabolism - Bacillus atrophaeus
KEGG pathway bae00270
Organism: Bacillus atrophaeus (Prokaryotes > Bacteria > Bacilli > Bacillus)
Genes are placed on KEGG's reference pathway by orthology. The organism may not use every step.
Class: Metabolism > Amino acid metabolism

## Methionine salvage pathway (module M00034, complete in this genome)
Step 1: L-Methionine => S-Adenosyl-L-methionine. Orthophosphate + Diphosphate + S-Adenosyl-L-methionine <=> ATP + L-Methionine + H2O (R00177, EC 2.5.1.6). Catalysed by S-adenosylmethionine synthetase: BATR1942_13060.
Step 2: S-Adenosyl-L-methionine => S-Adenosylmethioninamine. S-Adenosyl-L-methionine + H+ <=> S-Adenosylmethioninamine + CO2 (R00178, EC 4.1.1.50). Catalysed by S-adenosylmethionine decarboxylase: BATR1942_12290.
Step 3: S-Adenosylmethioninamine => 5'-Methylthioadenosine. S-Adenosylmethioninamine + Putrescine <=> 5'-Methylthioadenosine + Spermidine (R01920, EC 2.5.1.16). Catalysed by spermidine synthase: BATR1942_16710.
Step 4: 5'-Methylthioadenosine => 5-Methylthio-D-ribose. 5'-Methylthioadenosine + H2O <=> Adenine + 5-Methylthio-D-ribose (R01401, EC 3.2.2.9). Catalysed by adenosylhomocysteine nucleosidase: BATR1942_11350.
Step 5: 5-Methylthio-D-ribose => S-Methyl-5-thio-D-ribose 1-phosphate. ATP + 5-Methylthio-D-ribose <=> ADP + S-Methyl-5-thio-D-ribose 1-phosphate (R04143, EC 2.7.1.100). Catalysed by 5-methylthioribose kinase: mtnK (BATR1942_04535).
Alternative to steps 4-5: 5'-Methylthioadenosine => S-Methyl-5-thio-D-ribose 1-phosphate. 5'-Methylthioadenosine + Orthophosphate <=> Adenine + S-Methyl-5-thio-D-ribose 1-phosphate (R01402, EC 2.4.2.28). Catalysed by purine-nucleoside/S-methyl-5'-thioadenosine phosphorylase / adenosine deaminase: BATR1942_05480.
Step 6: S-Methyl-5-thio-D-ribose 1-phosphate <=> S-Methyl-5-thio-D-ribulose 1-phosphate (R04420, EC 5.3.1.23). Catalysed by methylthioribose-1-phosphate isomerase: mtnA (BATR1942_04530).
Step 7: S-Methyl-5-thio-D-ribulose 1-phosphate => 2,3-Diketo-5-methylthiopentyl-1-phosphate. S-Methyl-5-thio-D-ribulose 1-phosphate <=> 2,3-Diketo-5-methylthiopentyl-1-phosphate + H2O (R07392, EC 4.2.1.109). Catalysed by methylthioribulose-1-phosphate dehydratase: BATR1942_04560.
Step 8: 2,3-Diketo-5-methylthiopentyl-1-phosphate <=> 2-Hydroxy-3-keto-5-methylthiopentenyl-1-phosphate (R07393, EC 5.3.2.5). Catalysed by 2,3-diketo-5-methylthiopentyl-1-phosphate enolase: mtnW (BATR1942_04550).
Step 9: 2-Hydroxy-3-keto-5-methylthiopentenyl-1-phosphate => 1,2-Dihydroxy-5-(methylthio)pent-1-en-3-one. 2-Hydroxy-3-keto-5-methylthiopentenyl-1-phosphate + H2O <=> 1,2-Dihydroxy-5-(methylthio)pent-1-en-3-one + Orthophosphate (R07394, EC 3.1.3.87). Catalysed by 2-hydroxy-3-keto-5-methylthiopentenyl-1-phosphate phosphatase: mtnX (BATR1942_04555).
Step 10: 1,2-Dihydroxy-5-(methylthio)pent-1-en-3-one => 4-Methylthio-2-oxobutanoic acid. 1,2-Dihydroxy-5-(methylthio)pent-1-en-3-one + Oxygen <=> 4-Methylthio-2-oxobutanoic acid + Formate (R07364, EC 1.13.11.54). Catalysed by 1,2-dihydroxy-3-keto-5-methylthiopentene dioxygenase: BATR1942_04565.
Step 11: 4-Methylthio-2-oxobutanoic acid <=> L-Methionine. L-Glutamine + 4-Methylthio-2-oxobutanoic acid <=> 2-Oxoglutaramate + L-Methionine (R12507, EC 2.6.1.117). Catalysed by L-glutamine---4-(methylsulfanyl)-2-oxobutanoate aminotransferase: BATR1942_04545.

## Methionine biosynthesis, aspartate => homoserine => methionine (module M00017, complete in this genome)
Step 1: L-Aspartate => 4-Phospho-L-aspartate. ATP + L-Aspartate <=> ADP + 4-Phospho-L-aspartate (R00480, EC 2.7.2.4). Catalysed by aspartate kinase: BATR1942_06185, BATR1942_20595, BATR1942_12000.
Step 2: 4-Phospho-L-aspartate => L-Aspartate 4-semialdehyde. L-Aspartate 4-semialdehyde + Orthophosphate + NADP+ <=> 4-Phospho-L-aspartate + NADPH + H+ (R02291, EC 1.2.1.11). Catalysed by aspartate-semialdehyde dehydrogenase: BATR1942_06180.
Step 3: L-Aspartate 4-semialdehyde <=> L-Homoserine. L-Homoserine + NAD+ <=> L-Aspartate 4-semialdehyde + NADH + H+ (R01773, EC 1.1.1.3). Catalysed by homoserine dehydrogenase: BATR1942_13955. Alternatively: L-Homoserine + NADP+ <=> L-Aspartate 4-semialdehyde + NADPH + H+ (R01775, EC 1.1.1.3). Catalysed by homoserine dehydrogenase: BATR1942_13955.
Step 4: L-Homoserine <=> O-Succinyl-L-homoserine. Succinyl-CoA + L-Homoserine <=> CoA + O-Succinyl-L-homoserine (R01777, EC 2.3.1.46). Catalysed by homoserine O-acetyltransferase/O-succinyltransferase: BATR1942_15160; homoserine O-succinyltransferase/O-acetyltransferase: BATR1942_08805.
Step 5: O-Succinyl-L-homoserine => L-Cystathionine. O-Succinyl-L-homoserine + L-Cysteine <=> L-Cystathionine + Succinate (R03260, EC 2.5.1.48). Catalysed by cystathionine gamma-synthase: BATR1942_03605.
Step 6: From the product of step 3: L-Homoserine => O-Phospho-L-homoserine. ATP + L-Homoserine <=> ADP + O-Phospho-L-homoserine (R01771, EC 2.7.1.39). Catalysed by homoserine kinase: BATR1942_13945.
Step 7: O-Phospho-L-homoserine => L-Cystathionine. Reaction R13363. No gene is listed for this step.
Step 8: L-Cystathionine => L-Homocysteine. L-Cystathionine + H2O <=> L-Homocysteine + Ammonia + Pyruvate (R01286, EC 4.4.1.13). Catalysed by cysteine-S-conjugate beta-lyase: BATR1942_03610; cysteine-S-conjugate beta-lyase: BATR1942_13565.
Step 9: L-Homocysteine => L-Methionine. 5-Methyltetrahydrofolate + L-Homocysteine <=> Tetrahydrofolate + L-Methionine (R00946, EC 2.1.1.13). Catalysed by methionine synthase / methylenetetrahydrofolate reductase (NADH): BATR1942_03140. Alternatively: 5-Methyltetrahydropteroyltri-L-glutamate + L-Homocysteine <=> Tetrahydropteroyltri-L-glutamate + L-Methionine (R04405, EC 2.1.1.14). Catalysed by 5-methyltetrahydropteroyltriglutamate--homocysteine methyltransferase: BATR1942_04310.

## Cysteine biosynthesis, methionine => cysteine (module M00609, complete in this genome)
Step 1: L-Methionine => S-Adenosyl-L-methionine. Reaction R00177 (BATR1942_13060), as in step 1 of module M00034.
Step 2: S-Adenosyl-L-methionine <=> S-Adenosyl-L-homocysteine (R10404, EC 2.1.1.-). Catalysed by putative AdoMet-dependent methyltransferase: BATR1942_11355.
Step 3: S-Adenosyl-L-homocysteine => S-Ribosyl-L-homocysteine. S-Adenosyl-L-homocysteine + H2O <=> S-Ribosyl-L-homocysteine + Adenine (R00194, EC 3.2.2.9). Catalysed by adenosylhomocysteine nucleosidase: BATR1942_11350.
Step 4: S-Ribosyl-L-homocysteine => L-Homocysteine. S-Ribosyl-L-homocysteine <=> (S)-4,5-Dihydroxypentane-2,3-dione + L-Homocysteine (R01291, EC 4.4.1.21). Catalysed by S-ribosylhomocysteine lyase: BATR1942_13125.
Step 5: L-Homocysteine => L-Cystathionine. O-Acetyl-L-serine + L-Homocysteine <=> L-Cystathionine + Acetate (R10305, EC 2.5.1.134). Catalysed by cystathionine beta-synthase (O-acetyl-L-serine): BATR1942_11345.
Step 6: L-Cystathionine <=> L-Cysteine. L-Cystathionine + H2O <=> L-Cysteine + Ammonia + 2-Oxobutanoate (R01001, EC 4.4.1.1). Catalysed by cystathionine gamma-lyase / homocysteine desulfhydrase: BATR1942_11340.

## Cysteine biosynthesis, serine => cysteine (module M00021, complete in this genome)
Step 1: L-Serine <=> O-Acetyl-L-serine. L-Serine + Acetyl-CoA <=> O-Acetyl-L-serine + CoA (R00586, EC 2.3.1.30). Catalysed by serine O-acetyltransferase: BATR1942_19075.
Step 2: O-Acetyl-L-serine + Hydrogen sulfide => L-Cysteine. O-Acetyl-L-serine + Hydrogen sulfide <=> L-Cysteine + Acetate (R00897, EC 2.5.1.47). Catalysed by cysteine synthase: BATR1942_18975, BATR1942_12790.

## Further reactions
1,2-Dihydroxy-5-(methylthio)pent-1-en-3-one => 3-(Methylthio)propanoate. 1,2-Dihydroxy-5-(methylthio)pent-1-en-3-one + Oxygen <=> 3-(Methylthio)propanoate + Formate + CO (R07363, EC 1.13.11.53). Catalysed by 1,2-dihydroxy-3-keto-5-methylthiopentene dioxygenase: BATR1942_04565.
L-Homocysteine => L-Methionine. S-Methyl-L-methionine + L-Homocysteine <=> 2 L-Methionine (R11063, EC 2.1.1.10). Catalysed by homocysteine S-methyltransferase: mmuM (BATR1942_19850).
L-Homoserine => O-Acetyl-L-homoserine. Acetyl-CoA + L-Homoserine <=> CoA + O-Acetyl-L-homoserine (R01776, EC 2.3.1.31). Catalysed by homoserine O-acetyltransferase/O-succinyltransferase: BATR1942_15160; homoserine O-succinyltransferase/O-acetyltransferase: BATR1942_08805.
O-Acetyl-L-homoserine => L-Homocysteine. O-Acetyl-L-homoserine + Thiosulfate + Thioredoxin + H+ <=> L-Homocysteine + Sulfite + Thioredoxin disulfide + Acetate (R02026). Catalysed by cystathionine gamma-synthase: BATR1942_03605.
O-Acetyl-L-homoserine => L-Cystathionine. O-Acetyl-L-homoserine + L-Cysteine <=> L-Cystathionine + Acetate (R03217, EC 2.5.1.48). Catalysed by cystathionine gamma-synthase: BATR1942_03605.
O-Succinyl-L-homoserine => 2-Oxobutanoate. O-Succinyl-L-homoserine + H2O <=> 2-Oxobutanoate + Succinate + Ammonia (R00999, EC 2.5.1.48). Catalysed by cystathionine gamma-synthase: BATR1942_03605.
2-Oxobutanoate <=> (S)-2-Aminobutanoate. (S)-2-Aminobutanoate + 2-Oxoglutarate <=> 2-Oxobutanoate + L-Glutamate (R10991, EC 2.6.1.42). Catalysed by branched-chain amino acid aminotransferase: BATR1942_19840, BATR1942_17230.
O-Succinyl-L-homoserine => L-Homocysteine. O-Succinyl-L-homoserine + Hydrogen sulfide <=> L-Homocysteine + Succinate (R01288, EC 2.5.1.48). Catalysed by cystathionine gamma-synthase: BATR1942_03605.
L-Cysteine <=> Pyruvate. L-Cysteine + H2O <=> Hydrogen sulfide + Pyruvate + Ammonia (R00782, EC 4.4.1.1, 4.4.1.13). Catalysed by cysteine-S-conjugate beta-lyase: BATR1942_03610; cysteine-S-conjugate beta-lyase: BATR1942_13565; cystathionine gamma-lyase / homocysteine desulfhydrase: BATR1942_11340.
L-Cysteine => 3-Sulfino-L-alanine. L-Cysteine + Oxygen <=> 3-Sulfino-L-alanine (R00893, EC 1.13.11.20). Catalysed by cysteine dioxygenase: BATR1942_06735.
3-Sulfino-L-alanine => 3-Sulfinylpyruvate. 3-Sulfino-L-alanine + 2-Oxoglutarate <=> 3-Sulfinylpyruvate + L-Glutamate (R02619, EC 2.6.1.1). Catalysed by aspartate aminotransferase: BATR1942_09045.
Mercaptopyruvate => 3-Mercaptolactate. 3-Mercaptolactate + NAD+ <=> Mercaptopyruvate + NADH + H+ (R03104, EC 1.1.1.27). Catalysed by L-lactate dehydrogenase: ldh (BATR1942_20165).
L-Cysteine <=> Mercaptopyruvate. L-Cysteine + 2-Oxoglutarate <=> Mercaptopyruvate + Glutamate (R00896, EC 2.6.1.1). Catalysed by aspartate aminotransferase: BATR1942_09045.
L-Cysteate <=> 3-Sulfopyruvate. L-Cysteate + 2-Oxoglutarate <=> 3-Sulfopyruvate + L-Glutamate (R02433, EC 2.6.1.1). Catalysed by aspartate aminotransferase: BATR1942_09045.
L-Cystine => Thiocysteine. L-Cystine + H2O <=> Pyruvate + Ammonia + Thiocysteine (R02408, EC 4.4.1.1, 4.4.1.13). Catalysed by cysteine-S-conjugate beta-lyase: BATR1942_03610; cysteine-S-conjugate beta-lyase: BATR1942_13565; cystathionine gamma-lyase / homocysteine desulfhydrase: BATR1942_11340.
L-Serine => Dehydroalanine. L-Serine <=> Dehydroalanine + H2O (R00590, EC 4.3.1.17). Catalysed by L-serine dehydratase: BATR1942_05720, BATR1942_05725.
O-Phospho-L-serine <=> 3-Phosphonooxypyruvate. O-Phospho-L-serine + 2-Oxoglutarate <=> 3-Phosphonooxypyruvate + L-Glutamate (R04173, EC 2.6.1.52). Catalysed by phosphoserine aminotransferase: BATR1942_02640.
3-Phosphonooxypyruvate <=> 3-Phospho-D-glycerate. 3-Phospho-D-glycerate + NAD+ <=> 3-Phosphonooxypyruvate + NADH + H+ (R01513, EC 1.1.1.95). Catalysed by D-3-phosphoglycerate dehydrogenase / 2-oxoglutarate reductase: BATR1942_08160, BATR1942_09415.
O-Phospho-L-serine => L-Cysteine. O-Phospho-L-serine + Hydrogen sulfide <=> L-Cysteine + Orthophosphate (R07274, EC 2.5.1.47). Catalysed by cysteine synthase: BATR1942_18975, BATR1942_12790.
L-Methionine S-oxide => L-Methionine. L-Methionine + Thioredoxin disulfide + H2O <=> L-Methionine S-oxide + Thioredoxin (R02025, EC 1.8.4.14). Catalysed by L-methionine (R)-S-oxide reductase: BATR1942_12555.
(2R)-3-Sulfolactate <=> 3-Sulfopyruvate. (2R)-3-Sulfolactate + NAD+ <=> 3-Sulfopyruvate + NADH + H+ (R07136, EC 1.1.1.37). Catalysed by malate dehydrogenase: BATR1942_12345.

## Modules complete in this genome
Cysteine biosynthesis, serine => cysteine (M00021)
Methionine salvage pathway (M00034)
Methionine biosynthesis, aspartate => homoserine => methionine (M00017)
Cysteine biosynthesis, methionine => cysteine (M00609)
